EMBL GEMs Agrococcus baldri IAM 15147: Transport, Outer Membrane Porin
Organism: Agrococcus baldri IAM 15147
31 reactions.
The model file names no subsystems; reactions are grouped by the subsystem or pathway that their identifiers have in BiGG, VMH, KEGG or MetaCyc, so a group may be only a fragment of its pathway.

1. LalaDgluMdap (tripeptide) transport via diffusion (extracellular to periplasm)
   L-alanine-D-glutamate-meso-2,6-diaminoheptanedioate [extracellular space] <-> L-alanine-D-glutamate-meso-2,6-diaminoheptanedioate [periplasm]

2. LalaDgluMdapDala (pentapeptide) transport via diffusion (extracellular to periplasm)
   L-alanine-D-glutamate-meso-2,6-diaminoheptanedioate-D-alanine [extracellular space] <-> L-alanine-D-glutamate-meso-2,6-diaminoheptanedioate-D-alanine [periplasm]

3. Acetoacetate transport via diffusion (extracellular to periplasm)
   Acetoacetate [extracellular space] <-> Acetoacetate [periplasm]

4. Adenine transport via diffusion (extracellular to periplasm)
   Adenine [extracellular space] <-> Adenine [periplasm]

5. Alpha-ketoglutarate transport via diffusion (extracellular to periplasm)
   2-Oxoglutarate [extracellular space] <-> 2-Oxoglutarate [periplasm]

6. D-alanyl-D-alanine (DalaDala) transport via diffusion (extracellular to periplasm)
   D-Alanyl-D-alanine [extracellular space] <-> D-Alanyl-D-alanine [periplasm]

7. GlcNAc-anhMurNAc transport via diffusion (extracellular to periplasm)
   N-Acetyl-D-glucosamine(anhydrous)N-Acetylmuramic acid [extracellular space] <-> N-Acetyl-D-glucosamine(anhydrous)N-Acetylmuramic acid [periplasm]

8. L-ascorbate transport via diffusion (extracellular to periplasm)
   L-Ascorbate [extracellular space] <-> L-Ascorbate [periplasm]

9. Arsenite transport via diffusion (extracellular to periplasm)
   Arsenite [extracellular space] <-> Arsenite [periplasm]

10. Calcium (Ca+2) transport via diffusion (extracellular to periplasm), EC 3.6.3.8
   Calcium [extracellular space] <-> Calcium [periplasm]

11. Cadmium (Cd+2) transport via diffusion (extracellular to periplasm)
   Cadmium [extracellular space] <-> Cadmium [periplasm]

12. L-Cysteinylglycine transport via diffusion (extracellular to periplasm)
   Cys-Gly [extracellular space] <-> Cys-Gly [periplasm]

13. Choline transport via diffusion (extracellular to periplasm)
   Choline [extracellular space] <-> Choline [periplasm]

14. L-carnitine transport via diffusion (extracellular to periplasm)
   L-Carnitine [extracellular space] <-> L-Carnitine [periplasm]

15. L-cysteine transport via diffusion (extracellular to periplasm)
   L-Cysteine [extracellular space] <-> L-Cysteine [periplasm]

16. D-Alanine transport via diffusion (extracellular to periplasm)
   D-Alanine [extracellular space] <-> D-Alanine [periplasm]

17. Glucose transport via diffusion (extracellular to periplasm)
   D-Glucose [extracellular space] <-> D-Glucose [periplasm]

18. Glycine betaine transport via diffusion (extracellular to periplasm)
   Glycine betaine [extracellular space] <-> Glycine betaine [periplasm]

19. Glycerol-3-phosphate transport via diffusion (extracellular to periplasm)
   Glycerol 3-phosphate [extracellular space] <-> Glycerol 3-phosphate [periplasm]

20. Glutathione transport via diffusion (extracellular to periplasm)
   Reduced glutathione [extracellular space] <-> Reduced glutathione [periplasm]

21. H2O transport via diffusion (extracellular to periplasm)
   H2O [extracellular space] <-> H2O [periplasm]
   Genes: none (spontaneous)

22. Mercury (Hg+2) transport via diffusion (extracellular to periplasm)
   Hg2+ [extracellular space] <-> Hg2+ [periplasm]

23. L-leucine transport via diffusion (extracellular to periplasm)
   L-Leucine [extracellular space] <-> L-Leucine [periplasm]

24. Ammonia transport via diffusion (extracellular to periplasm)
   Ammonium [extracellular space] <-> Ammonium [periplasm]
   Genes: none (spontaneous)

25. Phosphate transport via diffusion (extracellular to periplasm)
   Phosphate [extracellular space] <-> Phosphate [periplasm]

26. Putrescine transport via diffusion (extracellular to periplasm)
   Putrescine [extracellular space] <-> Putrescine [periplasm]

27. L-serine transport via diffusion (extracellular to periplasm)
   L-Serine [extracellular space] <-> L-Serine [periplasm]

28. Shikimate transport via diffusion (extracellular to periplasm)
   Shikimate [extracellular space] <-> Shikimate [periplasm]

29. UMP transport via diffusion (extracellular to periplasm)
   UMP [extracellular space] <-> UMP [periplasm]

30. Uracil transport via diffusion (extracellular to periplasm)
   Uracil [extracellular space] <-> Uracil [periplasm]

31. Zinc (Zn+2) transport via diffusion (extracellular to periplasm)
   Zinc [extracellular space] <-> Zinc [periplasm]